AGORA2 Dialister pneumosintes F0677: Ubiquinone and other terpenoid-quinone biosynthesis
Organism: Dialister pneumosintes F0677
12 reactions.

- 4-hydroxybenzoate + all-trans-Octaprenyl diphosphate => 3-Octaprenyl-4-hydroxybenzoate + Diphosphate in the cytosol. Hydroxybenzoate octaprenyltransferase (EC 2.5.1.39), no gene assigned. MetaNetX MNXR55621.
- 3-Octaprenyl-4-hydroxybenzoate + proton => 2-Octaprenylphenol + Carbon dioxide in the cytosol. Octaprenyl-hydroxybenzoate decarboxylase (EC 4.1.1.-), no gene assigned. MetaNetX MNXR3978.
- 2-Octaprenylphenol + 2 ATP + 3 Water + Nicotinamide adenine dinucleotide => 2-Octaprenyl-6-hydroxyphenol + 2 ADP + 3 proton + Nicotinamide adenine dinucleotide - reduced + 2 hydrogenphosphate in the cytosol. 2-Octaprenylphenol hydroxylase (anaerobic), no gene assigned. MetaNetX MNXR3981.
- 2-Octaprenyl-6-hydroxyphenol + S-Adenosyl-L-methionine => 2-Octaprenyl-6-methoxyphenol + S-Adenosyl-L-homocysteine + proton in the cytosol. 2-octaprenyl-6-hydroxyphenol methylase (EC 2.1.1.222, 2.1.1.64), no gene assigned. MetaNetX MNXR3953.
- 2-Octaprenyl-6-methoxyphenol + 2 ATP + 3 Water + Nicotinamide adenine dinucleotide => 2-Octaprenyl-6-methoxy-1,4-benzoquinol + 2 ADP + 3 proton + Nicotinamide adenine dinucleotide - reduced + 2 hydrogenphosphate in the cytosol. 2-octaprenyl-6-methoxyphenol hydroxylase (anaerobic) (EC 1.14.13.-), no gene assigned.
- 2-Octaprenyl-6-methoxy-1,4-benzoquinol + S-Adenosyl-L-methionine => 2-Octaprenyl-3-methyl-6-methoxy- 1,4-benzoquinol + S-Adenosyl-L-homocysteine + proton in the cytosol. 2-Octaprenyl-6-methoxy-benzoquinol methylase (EC 2.1.1.201), no gene assigned. MetaNetX MNXR69584.
- 2-Octaprenyl-3-methyl-6-methoxy- 1,4-benzoquinol + 2 ATP + 3 Water + Nicotinamide adenine dinucleotide => 2-Octaprenyl-3-methyl-5-hydroxy-6-methoxy-1,4-benzoquinol + 2 ADP + 3 proton + Nicotinamide adenine dinucleotide - reduced + 2 hydrogenphosphate in the cytosol. 2-Octaprenyl-3-methyl-6-methoxy-1,4-benzoquinol hydroxylase (anaerobic) (EC 1.14.13.-), no gene assigned. MetaNetX MNXR69587.
- 2-Octaprenyl-3-methyl-5-hydroxy-6-methoxy-1,4-benzoquinol + S-Adenosyl-L-methionine => S-Adenosyl-L-homocysteine + proton + Ubiquinol-8 in the cytosol. 3-Dimethylubiquinonol 3-methyltransferase (EC 2.1.1.64), no gene assigned. MetaNetX MNXR1632.
- S-Adenosyl-L-homocysteine + proton + Menaquinone 7 => 2-Demethylmenaquinone 7 + S-Adenosyl-L-methionine in the cytosol. S-adenosylmethione:2-demthylmenaquinone methyltransferase (menaquinone 7), reversed (EC 2.1.1.163), no gene assigned. MetaNetX MNXR81103.
- 2-Demethylmenaquinone 7 + Carbon dioxide + Nicotinamide adenine dinucleotide - reduced + Diphosphate => 1,4-Dihydroxy-2-naphthoate + all-trans-Heptaprenyl diphosphate + Nicotinamide adenine dinucleotide in the cytosol. 1,4-dihydroxy-2-naphthoate polyprenyltransferase (EC 2.5.1.74), no gene assigned. MetaNetX MNXR79883.
- 1,4-Dihydroxy-2-naphthoate + proton + all-trans-Octaprenyl diphosphate => 2-Demethylmenaquinol 8 + Carbon dioxide + Diphosphate in the cytosol. 1,4-dihydroxy-2-naphthoate octaprenyltransferase (EC 2.5.1.74), no gene assigned. MetaNetX MNXR55224.
- 2-Demethylmenaquinone 8 + S-Adenosyl-L-methionine => S-Adenosyl-L-homocysteine + proton + Menaquinone 8 in the cytosol. S-adenosylmethione:2-demthylmenaquinone methyltransferase (menaquinone 8), no gene assigned.